Ethanolamine degradation in Pseudooceanicola atlanticus

Class: Amine and polyamine degradation. Proteins placed by automatic annotation (unreviewed entries).

Member: ethanolamine ammonia-lyase (EC 4.3.1.7). Genes: eutB (ATO9_03485, A0A0A0EJJ5)
  ethanolamine = acetaldehyde + NH4(+) [RHEA:15313]
